One subsystem of EMBL GEMs Nioella nitratireducens SSW136, a genome-scale metabolic model of Nioella nitratireducens SSW136: 8 reactions and 6 genes.
The model file names no subsystems; reactions are grouped by the subsystem or pathway that their identifiers have in BiGG, VMH, KEGG or MetaCyc, so a group may be only a fragment of its pathway.

1. 3  nucleotidase  3  AMP, EC 3.1.3.6
   H2O + 3'-AMP => Adenosine + Phosphate  (cytosol)
   Genes: WP_071672883.1

2. 3  nucleotidase  3  UMP, EC 3.1.3.6
   H2O + 3'-UMP => Phosphate + Uridine  (cytosol)
   Genes: WP_071672883.1

3. 3  nucleotidase  3  cMP, EC 3.1.3.6
   H2O + 3'-cmp => Cytidine + Phosphate  (cytosol)
   Genes: WP_071672883.1

4. 3  nucleotidase  guanosine 3  phosphate, EC 3.1.3.6
   H2O + 3'-GMP => Guanosine + Phosphate  (cytosol)
   Genes: WP_071672883.1

5. Deoxyinosine kinase
   ATP + Deoxyinosine => ADP + DIMP  (cytosol)

6. Phosphoribosylformylglycinamidine synthase, EC 6.3.5.3
   ATP + N2-Formyl-N1-(5-phospho-D-ribosyl)glycinamide + L-Glutamine + H2O => ADP + 2-(Formamido)-N1-(5-phospho-D-ribosyl)acetamidine + L-Glutamate + 2 H+ + Phosphate  (cytosol)
   Genes: WP_071673301.1 and WP_071675371.1 and WP_071675373.1

7. Phosphoribosylaminoimidazole synthetase, EC 6.3.3.1
   ATP + 2-(Formamido)-N1-(5-phospho-D-ribosyl)acetamidine => ADP + 5-amino-1-(5-phospho-D-ribosyl)imidazole + H+ + Phosphate  (cytosol)
   Genes: WP_071675884.1

8. Uricase, EC 1.7.3.3
   2 H2O + O2 + Urate => Allantoin + CO2 + Hydrogen peroxide  (cytosol)
   Genes: WP_071673142.1

Subsystem: Nucleotides and nucleic acids